Peptidoglycan biosynthesis in Streptomonospora nanhaiensis

Class: Cell wall biogenesis. Proteins placed by automatic annotation (unreviewed entries).

Member: D-alanine--D-alanine ligase (EC 6.3.2.4). Genes: ddl (HNR12_000750, A0A853BGM9), ddl (HNR12_002012, A0A853BLZ6)
  2 D-alanine + ATP = D-alanyl-D-alanine + ADP + phosphate + H(+) [RHEA:11224]
Member: UDP-N-acetylmuramate dehydrogenase (EC 1.3.1.98). Genes: murB (HNR12_002624, A0A853BNZ2)
  UDP-N-acetyl-alpha-D-muramate + NADP(+) = UDP-N-acetyl-3-O-(1-carboxyvinyl)-alpha-D-glucosamine + NADPH + H(+) [RHEA:12248]
Member: UDP-N-acetylmuramoyl-L-alanine--D-glutamate ligase (EC 6.3.2.9). Genes: murD (HNR12_001122, A0A853BJE6)
  UDP-N-acetyl-alpha-D-muramoyl-L-alanine + D-glutamate + ATP = UDP-N-acetyl-alpha-D-muramoyl-L-alanyl-D-glutamate + ADP + phosphate + H(+) [RHEA:16429]
Member: UDP-N-acetylglucosamine 1-carboxyvinyltransferase (EC 2.5.1.7). Genes: murA (HNR12_003520, A0A853BPY3)
  phosphoenolpyruvate + UDP-N-acetyl-alpha-D-glucosamine = UDP-N-acetyl-3-O-(1-carboxyvinyl)-alpha-D-glucosamine + phosphate [RHEA:18681]
Member: UDP-N-acetylmuramate--L-alanine ligase (EC 6.3.2.8). Genes: murC (HNR12_001119, A0A853BJX1)
  UDP-N-acetyl-alpha-D-muramate + L-alanine + ATP = UDP-N-acetyl-alpha-D-muramoyl-L-alanine + ADP + phosphate + H(+) [RHEA:23372]
Member: UDP-N-acetylmuramoyl-L-alanyl-D-glutamate--2,6-diaminopimelate ligase (EC 6.3.2.13). Genes: murE (HNR12_001125, A0A853BHA0)
  UDP-N-acetyl-alpha-D-muramoyl-L-alanyl-D-glutamate + meso-2,6-diaminopimelate + ATP = UDP-N-acetyl-alpha-D-muramoyl-L-alanyl-gamma-D-glutamyl-meso-2,6-diaminopimelate + ADP + phosphate + H(+) [RHEA:23676]
Member: UDP-N-acetylmuramoyl-tripeptide--D-alanyl-D-alanine ligase (EC 6.3.2.10). Genes: murF (HNR12_001124, A0A853BJR7)
  D-alanyl-D-alanine + UDP-N-acetyl-alpha-D-muramoyl-L-alanyl-gamma-D-glutamyl-meso-2,6-diaminopimelate + ATP = UDP-N-acetyl-alpha-D-muramoyl-L-alanyl-gamma-D-glutamyl-meso-2,6-diaminopimeloyl-D-alanyl-D-alanine + ADP + phosphate + H(+) [RHEA:28374]
Member: phospho-N-acetylmuramoyl-pentapeptide-transferase (EC 2.7.8.13). Genes: mraY (HNR12_001123, A0A853BK10)
  UDP-N-acetyl-alpha-D-muramoyl-L-alanyl-gamma-D-glutamyl-meso-2,6-diaminopimeloyl-D-alanyl-D-alanine + di-trans,octa-cis-undecaprenyl phosphate = di-trans,octa-cis-undecaprenyl diphospho-N-acetyl-alpha-D-muramoyl-L-alanyl-D-glutamyl-meso-2,6-diaminopimeloyl-D-alanyl-D-alanine + UMP [RHEA:28386]
Member: undecaprenyldiphospho-muramoylpentapeptide beta-N-acetylglucosaminyltransferase (EC 2.4.1.227). Genes: murG (HNR12_001120, A0A853BHS6)
  di-trans,octa-cis-undecaprenyl diphospho-N-acetyl-alpha-D-muramoyl-L-alanyl-D-glutamyl-meso-2,6-diaminopimeloyl-D-alanyl-D-alanine + UDP-N-acetyl-alpha-D-glucosamine = di-trans,octa-cis-undecaprenyl diphospho-[N-acetyl-alpha-D-glucosaminyl-(1->4)]-N-acetyl-alpha-D-muramoyl-L-alanyl-D-glutamyl-meso-2,6-diaminopimeloyl-D-alanyl-D-alanine + UDP + H(+) [RHEA:31227]
Member: lipid II isoglutaminyl synthase (glutamine-hydrolyzing) (EC 6.3.5.13); glutaminase (EC 3.5.1.2). Genes: gatD (HNR12_002854, A0A853BPP4)
  beta-D-GlcNAc-(1->4)-Mur2Ac(oyl-L-Ala-gamma-D-Glu-L-Lys-D-Ala-D-Ala)-di-trans,octa-cis-undecaprenyl diphosphate + L-glutamine + ATP + H2O = beta-D-GlcNAc-(1->4)-Mur2Ac(oyl-L-Ala-D-isoglutaminyl-L-Lys-D-Ala-D-Ala)-di-trans,octa-cis-undecaprenyl diphosphate + L-glutamate + ADP + phosphate + H(+) [RHEA:57928]
  L-glutamine + H2O = L-glutamate + NH4(+) [RHEA:15889]
Member: lipid II isoglutaminyl synthase (glutamine-hydrolyzing) (EC 6.3.5.13). Genes: murT (HNR12_002855, A0A853BM79)
  beta-D-GlcNAc-(1->4)-Mur2Ac(oyl-L-Ala-gamma-D-Glu-L-Lys-D-Ala-D-Ala)-di-trans,octa-cis-undecaprenyl diphosphate + L-glutamine + ATP + H2O = beta-D-GlcNAc-(1->4)-Mur2Ac(oyl-L-Ala-D-isoglutaminyl-L-Lys-D-Ala-D-Ala)-di-trans,octa-cis-undecaprenyl diphosphate + L-glutamate + ADP + phosphate + H(+) [RHEA:57928]
  beta-D-GlcNAc-(1->4)-Mur2Ac(oyl-L-Ala-gamma-D-Glu-L-Lys-D-Ala-D-Ala)-di-trans,octa-cis-undecaprenyl diphosphate + ATP = beta-D-GlcNAc-(1->4)-Mur2Ac(oyl-L-Ala-gamma-D-O-P-Glu-L-Lys-D-Ala-D-Ala)-di-trans,octa-cis-undecaprenyl diphosphate + ADP [RHEA:59488]
  beta-D-GlcNAc-(1->4)-Mur2Ac(oyl-L-Ala-gamma-D-O-P-Glu-L-Lys-D-Ala-D-Ala)-di-trans,octa-cis-undecaprenyl diphosphate + NH4(+) = beta-D-GlcNAc-(1->4)-Mur2Ac(oyl-L-Ala-D-isoglutaminyl-L-Lys-D-Ala-D-Ala)-di-trans,octa-cis-undecaprenyl diphosphate + phosphate + H(+) [RHEA:57932]
Other members. Genes: HNR12_001233 (A0A853BKA6), HNR12_003216 (A0A853BMW8), HNR12_002521 (A0A853BNC1), HNR12_005006 (A0A853BSI5)
